Tetrahydrofolate biosynthesis in Kaustia mangrovi

Class: Cofactor biosynthesis. Proteins placed by automatic annotation (unreviewed entries).

Sub-pathway: 2-amino-4-hydroxy-6-hydroxymethyl-7,8-dihydropteridine diphosphate from 7,8-dihydroneopterin triphosphate
Step 3 of 4: dihydroneopterin aldolase (EC 4.1.2.25). Genes: folB (HW532_17120, A0A7S8HD29)
  7,8-dihydroneopterin = 6-hydroxymethyl-7,8-dihydropterin + glycolaldehyde [RHEA:10540]

Sub-pathway: 7,8-dihydrofolate from 2-amino-4-hydroxy-6-hydroxymethyl-7,8-dihydropteridine diphosphate and 4-aminobenzoate
Step 2 of 2: tetrahydrofolate synthase (EC 6.3.2.17); dihydrofolate synthase (EC 6.3.2.12). Genes: HW532_07500 (A0A7S8C379)
  (6S)-5,6,7,8-tetrahydrofolyl-(gamma-L-Glu)(n) + L-glutamate + ATP = (6S)-5,6,7,8-tetrahydrofolyl-(gamma-L-Glu)(n+1) + ADP + phosphate + H(+) [RHEA:10580]
  7,8-dihydropteroate + L-glutamate + ATP = 7,8-dihydrofolate + ADP + phosphate + H(+) [RHEA:23584]
  (6R)-5,10-methylenetetrahydrofolyl-(gamma-L-Glu)(n) + L-glutamate + ATP = (6R)-5,10-methylenetetrahydrofolyl-(gamma-L-Glu)(n+1) + ADP + phosphate + H(+) [RHEA:51912]
  10-formyltetrahydrofolyl-(gamma-L-Glu)(n) + L-glutamate + ATP = 10-formyltetrahydrofolyl-(gamma-L-Glu)(n+1) + ADP + phosphate + H(+) [RHEA:51904]

Sub-pathway: 5,6,7,8-tetrahydrofolate from 7,8-dihydrofolate
Step 1 of 1: dihydrofolate reductase (EC 1.5.1.3). Genes: HW532_20290 (A0A7S8C7J3)
  (6S)-5,6,7,8-tetrahydrofolate + NADP(+) = 7,8-dihydrofolate + NADPH + H(+) [RHEA:15009]

Not placed at a step:
Other members. Genes: folK (HW532_03125, A0A7S8HAT2)
